Organism: Corymbia citriodora

Inferred computationally, by protein orthology, from the curated rice pathway; names of forms and residue numbers follow that pathway's proteins.

Steps (the source gives no order):

(1) Arsenite import by aquaporins
Equation: arsenite(3-) [extracellular region] → arsenite(3-) [cytosol]
Enzyme or catalyst: Aquaporins [plasma membrane], arsenite transmembrane transporter activity
Where:
  Aquaporins = any of Homologues of NIP1;1, Homologues of Lsi1, gene-BT93_D2135, Homologues of NIP3;2, Homologues of PIP2;4, Homologues of PIP2;7
  Homologues of NIP1;1 = any of gene-BT93_D0191, gene-BT93_E1906, gene-BT93_E1937, gene-BT93_E1831, gene-BT93_E1897, gene-BT93_D0190, gene-BT93_E1894, gene-BT93_E1818, gene-BT93_E2022
  Homologues of Lsi1 = any of gene-BT93_F1181, gene-BT93_J0845
  Homologues of NIP3;2 = any of gene-BT93_E0881, gene-BT93_E0882, gene-BT93_E0880
  Homologues of PIP2;4 = any of gene-BT93_B2134, gene-BT93_B2132, gene-BT93_K0455, gene-BT93_A0960, gene-BT93_A0961, gene-BT93_J0119, gene-BT93_B2133
  Homologues of PIP2;7 = any of gene-BT93_E2726, gene-BT93_I1327, gene-BT93_L2240

(2) Arsenite import by NRAMP1
Equation: arsenite(3-) [extracellular region] → arsenite(3-) [cytosol]
Enzyme or catalyst: Homologues of NRAMP1 [plasma membrane], arsenite transmembrane transporter activity
Where:
  Homologues of NRAMP1 = any of gene-BT93_F0999, gene-BT93_D0423, gene-BT93_C0504, gene-BT93_D0420, gene-BT93_K2425, gene-BT93_D0424, gene-BT93_D0421, gene-BT93_C0506

(3) Conversion of As(V) to As(III)
Equation: arsenate + GSH → GSSG + arsenite(3-)
Location: cytosol
Enzyme or catalyst: gene-BT93_C1466, arsenate reductase (glutaredoxin) activity (EC 1.20.4.1)
Where:
  arsenate = arsenic acid
  GSH = glutathionate(1-)
  GSSG = glutathione disulfide(2-)

(4) DMAA import
Equation: DMAA [extracellular region] → DMAA [cytosol]
Enzyme or catalyst: Homologues of Lsi1 [plasma membrane], obsolete inorganic molecular entity transmembrane transporter activity
Where:
  DMAA = dimethylarsinic acid

(5) MMAA import
Equation: MMAA [extracellular region] → MMAA [cytosol]
Where:
  MMAA = methylarsonic acid

(6) Sequesteration of As(III)
Equation: As(III)-PC [cytosol] → As(III)-PC [plant-type vacuole]
Enzyme or catalyst: Homologues of ABCC1 [plant-type vacuole membrane], ATPase-coupled arsenite transmembrane transporter activity (EC 7.3.2.7)
Where:
  As(III)-PC = complex of GSH, arsenite(3-)
  Homologues of ABCC1 = any of gene-BT93_E1555, gene-BT93_D0348, gene-BT93_D0072, gene-BT93_D0068, gene-BT93_D0065, gene-BT93_D0071

Members (40): gene-BT93_A0960, gene-BT93_A0961, gene-BT93_B2132, gene-BT93_B2133, gene-BT93_B2134, gene-BT93_C0504, gene-BT93_C0506, gene-BT93_C1466, gene-BT93_D0065, gene-BT93_D0068, gene-BT93_D0071, gene-BT93_D0072, gene-BT93_D0190, gene-BT93_D0191, gene-BT93_D0348, gene-BT93_D0420, gene-BT93_D0421, gene-BT93_D0423, gene-BT93_D0424, gene-BT93_D2135, gene-BT93_E0880, gene-BT93_E0881, gene-BT93_E0882, gene-BT93_E1555, gene-BT93_E1818, gene-BT93_E1831, gene-BT93_E1894, gene-BT93_E1897, gene-BT93_E1906, gene-BT93_E1937, gene-BT93_E2022, gene-BT93_E2726, gene-BT93_F0999, gene-BT93_F1181, gene-BT93_I1327, gene-BT93_J0119, gene-BT93_J0845, gene-BT93_K0455, gene-BT93_K2425, gene-BT93_L2240

Pathway: Arsenic uptake and detoxification
Plant Reactome R-CCI-9618218; GO: arsenate ion transmembrane transport (GO:1901684)

Part of: Response to heavy metals